Organism: Rattus norvegicus (translated from human by orthology)
Evidence: text mining, prediction, high-throughput screens or automatic expansion of pathway diagrams; not curated as such by hand

Text-mined or predicted regulation:
1. A0A0G2JSI8 regulates transcription of [this gene product] [HTRIdb, ReMap, DoRothEA confidence D; PMID 20610535]
2. A6K0P9 induces transcription of [this gene product] [ExTRI; PMID 21497760]
3. Hoxa13 induces transcription of [this gene product] [ExTRI; PMID 23553814]
4. Pbx1 induces transcription of [this gene product] [ExTRI; PMID 21497760]
5. Pknox1 induces transcription of [this gene product] [GEREDB, ReMap, DoRothEA confidence D; PMID 20423710]
6. Q6MG87 induces transcription of [this gene product] [ExTRI, ReMap, DoRothEA confidence D; PMID 21497760]
7. Wt1 induces transcription of [this gene product] [ExTRI; PMID 21343363]
8. Transcription factors without a cited paper, each regulates transcription of [this gene product]: A0A0G2K331, A0A0G2K7Q3, A0A8I5ZJF5, A0A8I5ZMT2, A0A8I5ZW83, A0A8I5ZY95, A0A8I6ADX8, A6HB98, A6HC66, A6HID6, A6HJ62, A6HTZ6, A6ILF7, A6JIQ4, A6JL60, A6JL80, A6JX14, A6K2T4, A6K4S7, A6KCI3, Adnp, Arid3a, Arnt, Ascl1, Atf3, Atf7, B0BMU5, Batf, Bmal1, Cdx2, Cebpd, Clock, Creb1, Cux1, E2f5, E2f6, Elf3, Erg, Esr1, Esrra, Ets1, Etv1, Fli1, Fosl1, Fosl2, Foxj2, Foxk2, Foxm1, Foxo1, Foxp1, Gata1, Grhl2, Gtf2b, Hes1, Hinfp, Hmbox1, Hnf1b, Ikzf1, Irf1, Irf9, Jun, Jund, Kdm5b, Lyl1, Maff, Mafg, Max, Meis1, Meis2, Mitf, Mynn, Myod1, Neurod1, Nfe2, Nfe2l1, Nfe2l2, Nfic, Nfya, Nme2, Nr2c2, Nr2f2, Nr2f6, Nr3c1, Nr4a1, Onecut1, Pax8, Pou4f2, Rela, Runx2, Setdb1, Smad1, Smad3, Sox11, Sox13, Sox6, Tbp, Tcf12, Tcf3, Tcf7l2, Tead4, Terf1, Terf2, Tfap2c, Tfdp1, Tp63, Usf2, Yy1, Zeb2, Zfp318, Zfp644, Zfp658, Zkscan1, Znf143, Znf24, Znf750 [ReMap, DoRothEA confidence D]; A0A8I5ZMQ8 [ENCODE-distal, HOCOMOCO, JASPAR, PAZAR, ReMap, DoRothEA confidence B]; A6IHA5, A6IHU9 [JASPAR, ReMap, DoRothEA confidence C]; A6IXY6, A6KID6, Ep300 [ENCODE-distal]; A6K7B1, Cebpb, Hnf4a, Hnf4g, Rxra, Sp1 [ENCODE-distal, ReMap, DoRothEA confidence D]; Egr1, Prdm14, Zfp263 [PAZAR, DoRothEA confidence D]; Fos, Gata2, Runx1 [PAZAR, ReMap, DoRothEA confidence B]; Foxa1 [ENCODE-distal, PAZAR, ReMap, DoRothEA confidence B]; Pgr [ARACNe-GTEx, ReMap, DoRothEA confidence C]

Target: Aldh1a2
Identifier: Q63639
Protein name: Retinal dehydrogenase 2